Gluconeogenesis in Chordeiles acutipennis

Class: Carbohydrate biosynthesis. Proteins placed by automatic annotation (unreviewed entries).

Member: phosphoenolpyruvate carboxykinase (GTP) (EC 4.1.1.32). Genes: Pck1 (CHOACU_R08961, A0A7L0TLG6)
  oxaloacetate + GTP = phosphoenolpyruvate + GDP + CO2 [RHEA:10388]
  L-seryl-[protein] + GTP = O-phospho-L-seryl-[protein] + GDP + H(+) [RHEA:64020]
Member: fructose-bisphosphatase (EC 3.1.3.11). Genes: Fbp1 (CHOACU_R05525, A0A7L0U6T7)
  beta-D-fructose 1,6-bisphosphate + H2O = beta-D-fructose 6-phosphate + phosphate [RHEA:11064]
Member: glucose-6-phosphatase (EC 3.1.3.9). Genes: G6pc2 (CHOACU_R03262, A0A7L0TRV5), G6pc (CHOACU_R03166, A0A7L0TWS0)
  D-glucose 6-phosphate + H2O = D-glucose + phosphate [RHEA:16689]
Member: triose-phosphate isomerase (EC 5.3.1.1); methylglyoxal synthase (EC 4.2.3.3). Genes: Tpi1 (CHOACU_R10793, A0A7L0UGG6)
  D-glyceraldehyde 3-phosphate = dihydroxyacetone phosphate [RHEA:18585]
  dihydroxyacetone phosphate = methylglyoxal + phosphate [RHEA:17937]
